One subsystem of EMBL GEMs Shewanella frigidimarina NCIMB 400, a genome-scale metabolic model of Shewanella frigidimarina NCIMB 400: 157 reactions and 146 genes.
The model file names no subsystems; reactions are grouped by the subsystem or pathway that their identifiers have in BiGG, VMH, KEGG or MetaCyc, so a group may be only a fragment of its pathway.

- Chorismate + L-Glutamine -> 4-amino-4-deoxychorismate + L-Glutamate in the cytosol. 4-amino-4-deoxychorismate synthase (EC 2.6.1.85), encoded by pabB [WP_011637613_1] and SFRI_RS17025 [WP_011638741_1].
- 4-amino-4-deoxychorismate -> 4-Aminobenzoate + H+ + Pyruvate in the cytosol. 4-aminobenzoate synthase (EC 4.1.3.38), encoded by WP_011637697.1 or pabC [WP_011637698_1].
- 4-Aminobenzoate + 6-hydroxymethyl-dihydropterin pyrophosphate -> Dihydropteroate + Diphosphate in the cytosol. Dihydropteroate synthase (EC 2.5.1.15), encoded by WP_041412814.1.
- ATP + Dihydropteroate + L-Glutamate -> ADP + 7,8-Dihydrofolate + H+ + Phosphate in the cytosol. Dihydrofolate synthase (EC 6.3.2.17), encoded by folC [WP_011636869_1].
- 7,8-Dihydrofolate + H+ + Nicotinamide adenine dinucleotide phosphate - reduced <-> Nicotinamide adenine dinucleotide phosphate + 5,6,7,8-Tetrahydrofolate in the cytosol. Dihydrofolate reductase (EC 1.5.1.3), encoded by folA [WP_011638527_1] or folM [WP_041413195_1].
- Glyceraldehyde 3-phosphate + H+ + Pyruvate -> CO2 + 1-deoxy-D-xylulose 5-phosphate in the cytosol. 1-deoxy-D-xylulose 5-phosphate synthase (EC 2.2.1.7), encoded by dxs [WP_011638239_1].
- 1-deoxy-D-xylulose 5-phosphate + H+ + Nicotinamide adenine dinucleotide phosphate - reduced -> 2-C-methyl-D-erythritol 4-phosphate + Nicotinamide adenine dinucleotide phosphate in the cytosol. 1-deoxy-D-xylulose reductoisomerase (EC 1.1.1.267), encoded by ispC [WP_011636750_1].
- 2-C-methyl-D-erythritol 4-phosphate + CTP + H+ -> 4-(cytidine 5'-diphospho)-2-C-methyl-D-erythritol + Diphosphate in the cytosol. 2-C-methyl-D-erythritol 4-phosphate cytidylyltransferase (EC 2.7.7.60), encoded by ispD [WP_011636528_1].
- 4-(cytidine 5'-diphospho)-2-C-methyl-D-erythritol + ATP -> 2-phospho-4-(cytidine 5'-diphospho)-2-C-methyl-D-erythritol + ADP + H+ in the cytosol. 4-(cytidine 5'-diphospho)-2-C-methyl-D-erythritol kinase (EC 2.7.1.148), encoded by ispE [WP_011636203_1].
- 2-phospho-4-(cytidine 5'-diphospho)-2-C-methyl-D-erythritol -> 2-C-methyl-D-erythritol 2,4-cyclodiphosphate + CMP in the cytosol. 2-C-methyl-D-erythritol 2,4-cyclodiphosphate synthase (EC 4.6.1.12), encoded by ispF [WP_011636529_1].
- 2-C-methyl-D-erythritol 2,4-cyclodiphosphate + Nicotinamide adenine dinucleotide - reduced -> 1-hydroxy-2-methyl-2-(E)-butenyl 4-diphosphate + H2O + Nicotinamide adenine dinucleotide in the cytosol. 2C-methyl-D-erythritol 2,4 cyclodiphosphate dehydratase, encoded by ispG [WP_011636590_1].
- H+ + 1-hydroxy-2-methyl-2-(E)-butenyl 4-diphosphate + Nicotinamide adenine dinucleotide - reduced -> Dimethylallyl diphosphate + H2O + Nicotinamide adenine dinucleotide in the cytosol. 1-hydroxy-2-methyl-2-(E)-butenyl 4-diphosphate reductase (dmpp) (EC 1.17.1.2), encoded by rpsA [WP_011637579_1] or WP_011638335.1.
- Dimethylallyl diphosphate + Isopentenyl diphosphate -> Geranyl diphosphate + Diphosphate in the cytosol. Dimethylallyltranstransferase (EC 2.5.1.1), encoded by ispA [WP_011638238_1].
- Geranyl diphosphate + Isopentenyl diphosphate -> Farnesyl diphosphate + Diphosphate in the cytosol. Geranyltranstransferase (EC 2.5.1.10), encoded by ispA [WP_011638238_1].
- Farnesyl diphosphate + H2O + Protoheme -> Heme O + Diphosphate in the cytosol. Heme O synthase (EC 2.5.1.-), encoded by cyoE [WP_011635740_1] or cyoE [WP_041412707_1].
- Farnesyl diphosphate + 5 Isopentenyl diphosphate -> All-trans-Octaprenyl diphosphate + 5 Diphosphate in the cytosol. Octaprenyl pyrophosphate synthase (EC 2.5.1.90), encoded by ispB [WP_011638533_1].
- 1,4-Dihydroxy-2-naphthoate + All-trans-Octaprenyl diphosphate -> 2-Demethylmenaquinone 8 + CO2 + H+ + Diphosphate in the cytosol. 1,4-dihydroxy-2-naphthoate octaprenyltransferase, encoded by SFRI_RS14090 [WP_011638172_1].
- 2-Demethylmenaquinone 8 + S-Adenosyl-L-methionine -> S-Adenosyl-L-homocysteine + H+ + Menaquinone 8 in the cytosol. S-adenosylmethione:2-demethylmenaquinone methyltransferase, encoded by ubiE [WP_011635964_1] or rraA [WP_011635966_1].
- L-Aspartate + Menaquinone 8 -> H+ + Iminoaspartate + Menaquinol 8 in the cytosol. L-aspartate oxidase, encoded by nadB [WP_011638384_1].
- Dihydroxyacetone phosphate + Iminoaspartate -> 2 H2O + Phosphate + Quinolinate in the cytosol. Quinolinate synthase (EC 2.5.1.72), encoded by nadA [WP_011637399_1].
- 2 H+ + 5-Phospho-alpha-D-ribose 1-diphosphate + Quinolinate -> CO2 + Nicotinate D-ribonucleotide + Diphosphate in the cytosol. Nicotinate-nucleotide diphosphorylase (carboxylating) (EC 2.4.2.19), encoded by nadC [WP_011639195_1].
- 1,4-Dihydroxy-2-naphthoate + H+ + All-trans-Octaprenyl diphosphate -> 2-Demethylmenaquinol 8 + CO2 + Diphosphate in the cytosol. 1,4-dihydroxy-2-naphthoate octaprenyltransferase (EC 2.5.1.74), encoded by SFRI_RS14090 [WP_011638172_1].
- 2-Demethylmenaquinol 8 + S-Adenosyl-L-methionine -> S-Adenosyl-L-homocysteine + H+ + Menaquinol 8 in the cytosol. S-adenosylmethione:2-demthylmenaquinole methyltransferase (menaquinone 8) (EC 2.1.1.163), encoded by ubiE [WP_011635964_1].
- 4-Hydroxybenzoate + All-trans-Octaprenyl diphosphate -> 3-Octaprenyl-4-hydroxybenzoate + Diphosphate in the cytosol. Hydroxybenzoate octaprenyltransferase (EC 2.5.1.39), encoded by ubiA [WP_011638833_1].
- 3-Octaprenyl-4-hydroxybenzoate + H+ -> 2-Octaprenylphenol + CO2 in the cytosol. Octaprenyl-hydroxybenzoate decarboxylase (EC 4.1.1.98), encoded by ubiD [WP_011638826_1].
- 2-Octaprenylphenol + 0.5 O2 -> 2-Octaprenyl-6-hydroxyphenol in the cytosol. 2-Octaprenylphenol hydroxylase, encoded by ubiB [WP_011635962_1].
- Farnesyl diphosphate + 8 Isopentenyl diphosphate -> 8 Diphosphate + Undecaprenyl diphosphate in the cytosol. Undecaprenyl diphosphate synthase (EC 2.5.1, 2.5.1.31, 2.5.1.), encoded by uppS [WP_011636748_1].
- H+ + 1-hydroxy-2-methyl-2-(E)-butenyl 4-diphosphate + Nicotinamide adenine dinucleotide - reduced -> H2O + Isopentenyl diphosphate + Nicotinamide adenine dinucleotide in the cytosol. 1-hydroxy-2-methyl-2-(E)-butenyl 4-diphosphate reductase (ipdp) (EC 1.17.1.2), encoded by rpsA [WP_011637579_1] or WP_011638335.1.
- 2-C-methyl-D-erythritol 2,4-cyclodiphosphate + 2 Flavodoxin reduced + H+ -> 2 Flavodoxin semi oxidized + 1-hydroxy-2-methyl-2-(E)-butenyl 4-diphosphate + H2O in the cytosol. 2C-methyl-D-erythritol 2,4 cyclodiphosphate dehydratase, encoded by ispG [WP_011636590_1] and fldA [WP_011637371_1].
- 1-deoxy-D-xylulose 5-phosphate + Nicotinamide adenine dinucleotide + O-Phospho-4-hydroxy-L-threonine -> CO2 + H+ + 2 H2O + Nicotinamide adenine dinucleotide - reduced + Pyridoxine 5'-phosphate + Phosphate in the cytosol. Pyridoxine 5'-phosphate synthase, encoded by pdxA [WP_011638521_1] and pdxJ [WP_041413155_1].
- O2 + Pyridoxine 5'-phosphate -> Hydrogen peroxide + Pyridoxal 5'-phosphate in the cytosol. Pyridoxine 5'-phosphate oxidase (EC 1.4.3.5), encoded by pdxH [WP_011637168_1].
- D-Alanine + Pyridoxal 5'-phosphate -> Pyridoxamine 5'-phosphate + Pyruvate in the cytosol. D-alanine transaminase, encoded by glyA [WP_011636507_1] or ltaE [WP_011638250_1] or (glyA [WP_011636507_1] and ltaE [WP_011638250_1]).
- H2O + Pyridoxamine 5'-phosphate -> Phosphate + Pyridoxamine in the cytosol. Hypothetical enyme (EC 3.1.3.74), encoded by SFRI_RS08270 [WP_011637074_1].
- ATP + Pyridoxamine -> ADP + H+ + Pyridoxamine 5'-phosphate in the cytosol. Pyridoxamine kinase (EC 2.7.1.35), no gene assigned.
- H2O + O2 + Pyridoxamine 5'-phosphate -> Hydrogen peroxide + Ammonium + Pyridoxal 5'-phosphate in the cytosol. Pyridoxamine 5'-phosphate oxidase (EC 1.4.3.5), encoded by pdxH [WP_011637168_1].
- L-Alanine + Pyridoxal 5'-phosphate -> Pyridoxamine 5'-phosphate + Pyruvate in the cytosol. Alanine transaminase, encoded by glyA [WP_011636507_1] or ltaE [WP_011638250_1] or (glyA [WP_011636507_1] and ltaE [WP_011638250_1]).
- H2O + Pyridoxine 5'-phosphate -> Phosphate + Pyridoxine in the cytosol. Pyridoxine 5-phosphate phosphatase (EC 3.1.3.74), encoded by SFRI_RS08270 [WP_011637074_1].
- ATP + Pyridoxine -> ADP + H+ + Pyridoxine 5'-phosphate in the cytosol. Pyridoxine kinase (EC 2.7.1.35), no gene assigned.
- ATP + L-Cysteine + 1-deoxy-D-xylulose 5-phosphate + L-Tyrosine -> 4-Methyl-5-(2-phosphoethyl)-thiazole + L-Alanine + AMP + CO2 + H+ + H2O + Diphosphate + 4-Hydroxy-benzyl alcohol in the cytosol. Thiazole phosphate synthesis, encoded by thiL [WP_011636514_1] or (thiH [WP_011637652_1] and SFRI_RS11325 [WP_011637653_1] and thiS [WP_011637654_1] and SFRI_RS12445 [WP_011637878_1] and thiI [WP_011638234_1] and WP_081430135.1).
- 2-Methyl-4-amino-5-hydroxymethylpyrimidine diphosphate + 4-Methyl-5-(2-phosphoethyl)-thiazole + H+ -> Diphosphate + Thiamin monophosphate in the cytosol. Thiamine-phosphate diphosphorylase (EC 2.5.1.3), encoded by thiE [WP_011637656_1].
- ATP + Thiamin monophosphate -> ADP + Thiamine diphosphate in the cytosol. Thiamine-phosphate kinase (EC 2.7.4.16), encoded by thiL [WP_011636514_1] or thiI [WP_011638234_1].
- 2-Oxoglutarate + H+ + Thiamine diphosphate -> CO2 + Succinate semialdehyde-thiamin diphosphate anion in the cytosol. 2-oxoglutarate decarboxylase (EC 4.1.1.71), encoded by menD [WP_011635772_1].
- Isochorismate + Succinate semialdehyde-thiamin diphosphate anion -> 2-Succinyl-6-hydroxy-2,4-cyclohexadiene-1-carboxylate + Pyruvate + Thiamine diphosphate in the cytosol. 2-succinyl-6-hydroxy-2,4-cyclohexadiene 1-carboxylate synthase, encoded by menD [WP_011635772_1].
- 2-Succinyl-6-hydroxy-2,4-cyclohexadiene-1-carboxylate -> H2O + O-Succinylbenzoate in the cytosol. O-succinylbenzoate-CoA synthase (EC 4.2.1.113), encoded by menC [WP_011635770_1].
- ATP + Coenzyme A + O-Succinylbenzoate -> AMP + Diphosphate + O-Succinylbenzoyl-CoA in the cytosol. O-succinylbenzoate-CoA ligase (EC 6.2.1.26), encoded by menE [WP_011635769_1].
- O-Succinylbenzoyl-CoA -> Coenzyme A + 1,4-Dihydroxy-2-naphthoate in the cytosol. Naphthoate synthase (EC 4.1.3.36), encoded by SFRI_RS10885 [WP_011637573_1] or SFRI_RS20730 [WP_011639435_1].
- H2O + Thiamine diphosphate -> H+ + Phosphate + Thiamin monophosphate in the cytosol. Thiamin pyrophosphatase (EC 3.6.1.15), encoded by SFRI_RS11645 [WP_011637714_1].
- ATP + Dehydroglycine + 1-deoxy-D-xylulose 5-phosphate + H+ + IscS with bound sulfur + Nicotinamide adenine dinucleotide phosphate - reduced -> 4-Methyl-5-(2-phosphoethyl)-thiazole + AMP + CO2 + 2 H2O + IscS sulfur acceptor protein + Nicotinamide adenine dinucleotide phosphate + Diphosphate in the cytosol. Thiazole phosphate synthesis, encoded by thiH [WP_011637652_1] and thiS [WP_011637654_1] and SFRI_RS12445 [WP_011637878_1] and thiI [WP_011638234_1] and WP_081430135.1.
- L-Cysteine + IscS sulfur acceptor protein -> L-Alanine + IscS with bound sulfur in the cytosol. ISC Cysteine desulfuration, encoded by SFRI_RS12445 [WP_011637878_1].
- [2Fe-1S] desulfurated iron-sulfur cluster + IscS with bound sulfur + IscU scaffold protein -> 4 H+ + IscS sulfur acceptor protein + IscU with bound [2Fe-2S] cluster in the cytosol. ISC [2Fe-2S] regeneration, encoded by iscU [WP_011637877_1] and SFRI_RS12445 [WP_011637878_1].
- Flavin adenine dinucleotide reduced + 2 Fe2+ + 2 IscS with bound sulfur + IscU with bound [2Fe-2S] cluster -> Flavin adenine dinucleotide oxidized + 6 H+ + 2 IscS sulfur acceptor protein + IscU with two bound [2Fe-2S] clusters in the cytosol. ISC [2Fe-2S] Synthesis II, encoded by cyaY [WP_011635931_1] and iscU [WP_011637877_1] and SFRI_RS12445 [WP_011637878_1].
- Flavin adenine dinucleotide reduced + 2 H+ + IscU with two bound [2Fe-2S] clusters -> Flavin adenine dinucleotide oxidized + IscU with bound [4Fe-4S] cluster in the cytosol. ISC [4Fe-4S] Reduction, encoded by iscU [WP_011637877_1].
- 4 H+ + IscU with bound [4Fe-4S] cluster -> [4Fe-4S] iron-sulfur cluster + IscU scaffold protein in the cytosol. ISC [4Fe-4S] Transfer, encoded by iscA [WP_011637876_1] and iscU [WP_011637877_1].
- 2 [4Fe-4S] iron-sulfur cluster + 2 H+ + Hydrogen peroxide -> 2 [3Fe-4S] damaged iron-sulfur cluster + 2 Fe3+ + 2 H2O in the cytosol. Iron-sulfur cluster damage (peroxide, spontaneous), spontaneous (no gene).
- [3Fe-4S] damaged iron-sulfur cluster + Fe2+ -> [4Fe-4S] iron-sulfur cluster in the cytosol. Iron-sulfur cluster repair, encoded by WP_011635939.1.
- [4Fe-4S] iron-sulfur cluster + 2 S-Adenosyl-L-methionine + H+ + Nicotinamide adenine dinucleotide + Octanoate (protein bound) -> [2Fe-2S] iron-sulfur cluster + 2 5'-Deoxyadenosine + 2 Fe2+ + Lipoate (protein bound) + 2 L-Methionine + Nicotinamide adenine dinucleotide - reduced in the cytosol. Lipoate synthase, encoded by lipA [WP_011636175_1].
- [2Fe-2S] iron-sulfur cluster + S-Adenosyl-L-methionine + Dethiobiotin -> [2Fe-1S] desulfurated iron-sulfur cluster + Biotin + 5'-Deoxyadenosine + H+ + L-Methionine in the cytosol. Biotin synthase, encoded by bioB [WP_011636948_1].
- Dethiobiotin + 2 Sulfur <-> Biotin + Hydrogen sulfide in the cytosol. Biotin synthase (EC 2.8.1.6), no gene assigned.
- 5'-Deoxyadenosine + H2O -> 5'-deoxyribose + Adenine in the cytosol. 5'-deoxyadenosine nuclosidase, encoded by SFRI_RS15330 [WP_011638414_1].
- Fe2+ + Protoporphyrin -> 2 H+ + Protoheme in the cytosol. Ferrochelatase (EC 4.99.1.1), encoded by hemH [WP_011638300_1].
- Fe2+ + Sirohydrochlorin -> 3 H+ + Siroheme in the cytosol. Sirohydrochlorin ferrochelatase (EC 4.99.1.4), encoded by cobA [WP_011638627_1].
- Flavin adenine dinucleotide reduced + 2 Fe3+ -> Flavin adenine dinucleotide oxidized + 2 Fe2+ + 2 H+ in the cytosol. Fe(III) reduction, encoded by fre [WP_011638827_1].
- 4 H+ + IscU with bound [2Fe-2S] cluster -> [2Fe-2S] iron-sulfur cluster + IscU scaffold protein in the cytosol. ISC [2Fe-2S] Transfer, encoded by iscA [WP_011637876_1] and iscU [WP_011637877_1].
- IscS with bound sulfur + MoaD Protein with bound AMP + Nicotinamide adenine dinucleotide - reduced -> AMP + IscS sulfur acceptor protein + MoaD Protein with thiocarboxylate + Nicotinamide adenine dinucleotide in the cytosol. MoaD sulfuration (nadh, assumed), encoded by moaD [WP_011635576_1] and SFRI_RS12445 [WP_011637878_1].
- Cyclic pyranopterin monophosphate + Cu2+ + 2 MoaD Protein with thiocarboxylate -> 5 H+ + 2 MoaD Protein with carboxylate + Molybdopterin in the cytosol. Molybdopterin synthase, encoded by moaD [WP_011635576_1] and moaE [WP_011635577_1].
- ATP + H+ + MoaD Protein with carboxylate -> MoaD Protein with bound AMP + Diphosphate in the cytosol. Molybdopterin synthase sulfurylase, encoded by moeB [WP_011635588_1] or WP_041413343.1.
- ATP + H+ + Molybdopterin -> Adenylated molybdopterin + Diphosphate in the cytosol. Molybdopterin adenylyltransferase (EC 2.7.7.75), encoded by mog [WP_011639389_1].
- Molybdenum cofactor + Adenylated molybdopterin -> AMP + Bis-molybdenum cofactor + Cu2+ in the cytosol. Bis-molybdenum cofactor synthase, encoded by moeA [WP_011635589_1].
- Bis-molybdenum cofactor + GTP + H+ -> Bis-molybdopterin mono-guanine dinucleotide + Diphosphate in the cytosol. Bis-molybdopterin guanine dinucleotide synthase (single GDP), encoded by SFRI_RS00270 [WP_011635543_1] or mobA [WP_011639329_1].
- Bis-molybdopterin mono-guanine dinucleotide + GTP + H+ -> Bis-molybdopterin guanine dinucleotide + Diphosphate in the cytosol. Bis-molybdopterin guanine dinucleotide synthase, encoded by SFRI_RS00270 [WP_011635543_1] or mobA [WP_011639329_1].
- 2 H+ + Molybdate + Adenylated molybdopterin -> AMP + Cu2+ + H2O + Molybdenum cofactor in the cytosol. Molybdenum cofactor synthase, encoded by moeA [WP_011635589_1].
- ATP + L-Cysteine + L-Glutamate -> ADP + Gamma-L-Glutamyl-L-cysteine + H+ + Phosphate in the cytosol. Gamma-glutamylcysteine synthetase (EC 6.3.2.2), encoded by WP_011636546.1 or gshA [WP_011638863_1].
- ATP + Gamma-L-Glutamyl-L-cysteine + Glycine -> ADP + Reduced glutathione + H+ + Phosphate in the cytosol. Glutathione synthetase (EC 6.3.2.3), encoded by gshB [WP_011636030_1] or SFRI_RS12910 [WP_011637965_1] or SFRI_RS21340 [WP_011638862_1].
- Formaldehyde + Reduced glutathione <-> Hydroxymethylglutathione in the cytosol. Formaldehyde glutathione ligase (spontaneous) (EC 4.4.1.22), spontaneous (no gene).
- Hydroxymethylglutathione + Nicotinamide adenine dinucleotide <-> S-Formylglutathione + H+ + Nicotinamide adenine dinucleotide - reduced in the cytosol. Formaldehyde dehydrogenase (EC 1.1.1, 1.1.1.284), encoded by SFRI_RS17660 [WP_011638860_1] or SFRI_RS20875 [WP_011639464_1].
- S-Formylglutathione + H2O -> Formate + Reduced glutathione + H+ in the cytosol. S-Formylglutathione hydralase (EC 3.1.2.12), encoded by fghA [WP_011638859_1] or fghA [WP_011639463_1].
- Oxidized glutathione + H+ + Nicotinamide adenine dinucleotide phosphate - reduced <-> 2 Reduced glutathione + Nicotinamide adenine dinucleotide phosphate in the cytosol. Glutathione oxidoreductase (EC 1.8.1.7), encoded by gorA [WP_011639286_1].
- ATP + L-Glutamate + TRNA (Glu) -> AMP + L-Glutamyl-tRNA(Glu) + Diphosphate in the cytosol. Glutamyl-tRNA synthetase (EC 6.1.1.24), encoded by gltX [WP_011638163_1] or gluQRS [WP_011638716_1].
- L-Glutamyl-tRNA(Glu) + H+ + Nicotinamide adenine dinucleotide phosphate - reduced -> L-Glutamate 1-semialdehyde + Nicotinamide adenine dinucleotide phosphate + TRNA (Glu) in the cytosol. Glutamyl-tRNA reductase (EC 1.2.1.70), encoded by hemA [WP_011636205_1].
- L-Glutamate 1-semialdehyde <-> 5-Amino-4-oxopentanoate in the cytosol. Glutamate-1-semialdehyde aminotransferase (EC 5.4.3.8), encoded by hemL [WP_011638428_1].
- 2 5-Amino-4-oxopentanoate -> H+ + 2 H2O + Porphobilinogen in the cytosol. Porphobilinogen synthase (EC 4.2.1.24), encoded by hemB [WP_011635955_1].
- H2O + 4 Porphobilinogen -> Hydroxymethylbilane + 4 Ammonium in the cytosol. Hydroxymethylbilane synthase (EC 4.3.1.8), encoded by hemC [WP_011635929_1].
- Hydroxymethylbilane -> H2O + Uroporphyrinogen III in the cytosol. Uroporphyrinogen-III synthase (EC 4.2.1.75), encoded by SFRI_RS02285 [WP_011635928_1].
- 2 S-Adenosyl-L-methionine + Uroporphyrinogen III -> 2 S-Adenosyl-L-homocysteine + Dihydrosirohydrochlorin + H+ in the cytosol. Uroporphyrinogen methyltransferase (EC 2.1.1.107), encoded by SFRI_RS02280 [WP_011635927_1] or cobA [WP_011638627_1].
- Dihydrosirohydrochlorin + Nicotinamide adenine dinucleotide -> H+ + Nicotinamide adenine dinucleotide - reduced + Sirohydrochlorin in the cytosol. Sirohydrochlorin dehydrogenase (NAD) (EC 1.3.1.76), encoded by cobA [WP_011638627_1].
- 4 H+ + Uroporphyrinogen III -> 4 CO2 + Coproporphyrinogen III in the cytosol. Uroporphyrinogen decarboxylase (uroporphyrinogen III) (EC 4.1.1.37), encoded by hemE [WP_011635971_1].
- Coproporphyrinogen III + 2 H+ + O2 -> 2 CO2 + 2 H2O + Protoporphyrinogen IX in the cytosol. Coproporphyrinogen oxidase (O2 required) (EC 1.3.3.3), encoded by hemF [WP_011635522_1] or SFRI_RS00395 [WP_011635568_1].
- 1.5 O2 + Protoporphyrinogen IX -> 3 H2O + Protoporphyrin in the cytosol. Protoporphyrinogen oxidase (aerobic) (EC 1.3.3.4), encoded by hemG [WP_011635511_1] or prmC [WP_011636207_1].
- 3 Fumarate + Protoporphyrinogen IX -> Protoporphyrin + 3 Succinate in the cytosol. Protoporphyrinogen oxidase (anaerobic) (EC 1.3.3.4), encoded by hemG [WP_011635511_1].
- 2 S-Adenosyl-L-methionine + Coproporphyrinogen III -> 2 CO2 + 2 5'-Deoxyadenosine + 2 L-Methionine + Protoporphyrinogen IX in the cytosol. Oxygen Independent coproporphyrinogen-III oxidase (EC 1.3.99.22), encoded by hemW [WP_011638314_1] or hemN [WP_081430110_1].
- L-Glutamate + 2-Oxo-3-hydroxy-4-phosphobutanoate <-> 2-Oxoglutarate + O-Phospho-4-hydroxy-L-threonine in the cytosol. O-Phospho-4-hydroxy-L-threonine:2-oxoglutarate aminotransferase (EC 2.6.1.52), encoded by serC [WP_011637585_1].
- 2-Oxoglutarate + H+ + Isochorismate -> 2-succinyl-5-enolpyruvyl-6-hydroxy-3-cyclohexene-1-carboxylate + CO2 in the cytosol. 2-succinyl-5-enolpyruvyl-6-hydroxy-3-cyclohexene-1-carboxylate synthase (EC 2.2.1.9), encoded by menD [WP_011635772_1].
- 2-succinyl-5-enolpyruvyl-6-hydroxy-3-cyclohexene-1-carboxylate -> 2-Succinyl-6-hydroxy-2,4-cyclohexadiene-1-carboxylate + Pyruvate in the cytosol. 2-succinyl-6-hydroxy-2,4-cyclohexadiene 1-carboxylate synthase (EC 4.2.99.20), encoded by WP_081430114.1.
- H2O + O-Phospho-4-hydroxy-L-threonine -> 4-Hydroxy-L-threonine + Phosphate in the cytosol. 4-Hydroxy-L-threonine synthase (EC 4.2.3.1), encoded by thrC [WP_011638352_1].
- 4-Hydroxy-L-threonine + ATP -> ADP + H+ + O-Phospho-4-hydroxy-L-threonine in the cytosol. 4-Hydroxy-L-threonine kinase (EC 2.7.1), encoded by thrB [WP_011638353_1].
- 5-amino-1-(5-phospho-D-ribosyl)imidazole + H2O -> 4-Amino-2-methyl-5-phosphomethylpyrimidine + 2 Formate + 4 H+ in the cytosol. 4-amino-2-methyl-5-phosphomethylpyrimidine synthetase, encoded by thiC [WP_011637657_1].
- 4-Amino-2-methyl-5-phosphomethylpyrimidine + ATP -> 2-Methyl-4-amino-5-hydroxymethylpyrimidine diphosphate + ADP in the cytosol. Phosphomethylpyrimidine kinase (EC 2.7.4.7), no gene assigned.
- 2-Methyl-4-amino-5-hydroxymethylpyrimidine diphosphate + H2O -> 4-Amino-2-methyl-5-phosphomethylpyrimidine + H+ + Phosphate in the cytosol. 2-Methyl-4-amino-5-hydroxymethylpyrimidine diphosphatase, encoded by SFRI_RS11645 [WP_011637714_1].
- 5-amino-1-(5-phospho-D-ribosyl)imidazole + H2O + Nicotinamide adenine dinucleotide -> 4-Amino-2-methyl-5-phosphomethylpyrimidine + 2 Formate + 3 H+ + Nicotinamide adenine dinucleotide - reduced in the cytosol. 4-amino-2-methyl-5-phosphomethylpyrimidine synthetase, encoded by thiC [WP_011637657_1].
- L-Aspartate + H+ -> Beta-Alanine + CO2 in the cytosol. Aspartate 1-decarboxylase (EC 4.1.1.15), encoded by panP [WP_011638093_1].
- Beta-Alanine + ATP + (R)-Pantoate -> AMP + H+ + (R)-Pantothenate + Diphosphate in the cytosol. Pantothenate synthase (EC 6.3.2.1), encoded by panC [WP_011638720_1].
- ATP + (R)-Pantothenate -> D-4'-Phosphopantothenate + ADP + H+ in the cytosol. Pantothenate kinase (EC 2.7.1.33), encoded by coaA [WP_011635625_1].
- D-4'-Phosphopantothenate + CTP + L-Cysteine -> N-((R)-4-Phosphopantothenoyl)-L-cysteine + CMP + H+ + Diphosphate in the cytosol. Phosphopantothenate-cysteine ligase (EC 6.3.2.5), encoded by WP_041413808.1.
- N-((R)-4-Phosphopantothenoyl)-L-cysteine + H+ -> CO2 + Pantetheine 4'-phosphate in the cytosol. Phosphopantothenoylcysteine decarboxylase (EC 4.1.1.36), encoded by WP_041413808.1.
- ATP + H+ + Pantetheine 4'-phosphate -> Dephospho-CoA + Diphosphate in the cytosol. Pantetheine-phosphate adenylyltransferase (EC 2.7.7.3), encoded by coaD [WP_011639335_1].
- ATP + Dephospho-CoA -> ADP + Coenzyme A + H+ in the cytosol. Dephospho-CoA kinase (EC 2.7.1.24), encoded by coaE [WP_011639200_1].
- L-Aspartate + Ubiquinone-8 -> H+ + Iminoaspartate + Ubiquinol-8 in the cytosol. L-aspartate oxidase, encoded by nadB [WP_011638384_1].
- L-Aspartate + Fumarate -> H+ + Iminoaspartate + Succinate in the cytosol. L-aspartate oxidase (EC 1.5.99), encoded by nadB [WP_011638384_1].
- L-Aspartate + O2 -> H+ + Hydrogen peroxide + Iminoaspartate in the cytosol. L-aspartate oxidase (EC 1.4.3.16), encoded by nadB [WP_011638384_1].
- L-Cysteine + Dethiobiotin -> L-Alanine + Biotin + 2 H+ in the cytosol. Biotin synthase (ala-L producing), encoded by bioB [WP_011636948_1].
- S-Adenosyl-L-methionine + Dethiobiotin + Sulfur -> Biotin + 5'-Deoxyadenosine + H+ + L-Methionine in the cytosol. Biotin synthase (EC 2.8.1.6), encoded by bioB [WP_011636948_1].
- ATP + Cobinamide + H+ <-> Adenosyl cobinamide + Inorganic triphosphate in the cytosol. Cobinamide adenyltransferase (EC 2.5.1.17), encoded by cobO [WP_011636354_1].
- ATP + Cob(I)alamin + H+ <-> Adenosylcobalamin + Inorganic triphosphate in the cytosol. Cob(I)alamin adenosyltransferase (EC 2.5.1.17), encoded by cobO [WP_011636354_1].
- ATP + Cobinamide + H2O -> Adenosyl cobinamide + Phosphate + Diphosphate in the cytosol. Cobinamide adenyltransferase, encoded by cobO [WP_011636354_1].
- ATP + Cob(I)alamin + H2O -> Adenosylcobalamin + Phosphate + Diphosphate in the cytosol. Cob(I)alamin adenosyltransferase (EC 2.5.1.17), encoded by cobO [WP_011636354_1].
- Chorismate -> 4-Hydroxybenzoate + Pyruvate in the cytosol. Chorismate pyruvate lyase (EC 4.1.3.40), encoded by SFRI_RS00255 [WP_011635540_1].
- GTP + H2O -> Cyclic pyranopterin monophosphate + Diphosphate in the cytosol. Cyclic pyranopterin monophosphate synthase (EC 4.1.99.18), encoded by moaC [WP_011635575_1] and moaA [WP_041413268_1].
- D-Ribulose 5-phosphate -> 3,4-dihydroxy-2-butanone 4-phosphate + Formate + H+ in the cytosol. 3,4-Dihydroxy-2-butanone-4-phosphate synthase (EC 4.1.99.12), encoded by ribBA [WP_011636511_1] or ribB [WP_011639277_1].
- 4-(1-D-Ribitylamino)-5-aminouracil + 3,4-dihydroxy-2-butanone 4-phosphate -> 6,7-Dimethyl-8-(1-D-ribityl)lumazine + 2 H2O + Phosphate in the cytosol. Riboflavin synthase (EC 2.5.1.78), encoded by ribH [WP_011636512_1] or SFRI_RS10430 [WP_011637490_1].
- 2 6,7-Dimethyl-8-(1-D-ribityl)lumazine -> 4-(1-D-Ribitylamino)-5-aminouracil + Riboflavin in the cytosol. Riboflavin synthase (EC 2.5.1.9), encoded by SFRI_RS05330 [WP_011636510_1] or ribH [WP_011636512_1].
- H+ + Nicotinamide adenine dinucleotide phosphate - reduced + Riboflavin -> Nicotinamide adenine dinucleotide phosphate + Reduced riboflavin in the cytosol. Flavin reductase (EC 1.5.1.41), encoded by fre [WP_011638827_1] or (cysI [WP_011638631_1] and SFRI_RS16480 [WP_011638632_1]).
- H+ + Nicotinamide adenine dinucleotide - reduced + Riboflavin -> Nicotinamide adenine dinucleotide + Reduced riboflavin in the cytosol. Flavin reductase (NAD) (EC 1.5.1.41), encoded by fre [WP_011638827_1].
- ATP + Riboflavin -> ADP + FMN + H+ in the cytosol. Riboflavin kinase (EC 2.7.1.26), encoded by SFRI_RS09765 [WP_011637361_1] or ribF [WP_011638339_1].
- ATP + FMN + H+ -> Flavin adenine dinucleotide oxidized + Diphosphate in the cytosol. FMN adenylyltransferase (EC 2.7.7.2), encoded by ribF [WP_011638339_1].
- FMN + H+ + Nicotinamide adenine dinucleotide - reduced -> Reduced FMN + Nicotinamide adenine dinucleotide in the cytosol. FMN reductase (EC 1.5.1.42), encoded by SFRI_RS05625 [WP_011636563_1] or fre [WP_011638827_1].
- FMN + H+ + Nicotinamide adenine dinucleotide phosphate - reduced -> Reduced FMN + Nicotinamide adenine dinucleotide phosphate in the cytosol. FMN reductase (EC 1.5.1.39), encoded by fre [WP_011638827_1] or (cysI [WP_011638631_1] and SFRI_RS16480 [WP_011638632_1]).
- D-Erythrose 4-phosphate + H2O + Nicotinamide adenine dinucleotide <-> 4-Phospho-D-erythronate + 2 H+ + Nicotinamide adenine dinucleotide - reduced in the cytosol. Erythrose 4-phosphate dehydrogenase (EC 1.2.1.72), encoded by epd [WP_011636135_1] or SFRI_RS20570 [WP_011639409_1].
- 4-Phospho-D-erythronate + Nicotinamide adenine dinucleotide <-> H+ + Nicotinamide adenine dinucleotide - reduced + 2-Oxo-3-hydroxy-4-phosphobutanoate in the cytosol. Erythronate 4-phosphate (4per) dehydrogenase (EC 1.1.1.290), encoded by SFRI_RS07145 [WP_011636865_1].
- Flavin adenine dinucleotide oxidized + H+ + Nicotinamide adenine dinucleotide - reduced -> Flavin adenine dinucleotide reduced + Nicotinamide adenine dinucleotide in the cytosol. FAD reductase (EC 1.5.1.45), encoded by fre [WP_011638827_1].
- Flavin adenine dinucleotide oxidized + H+ + Nicotinamide adenine dinucleotide phosphate - reduced -> Flavin adenine dinucleotide reduced + Nicotinamide adenine dinucleotide phosphate in the cytosol. FAD reductase (EC 1.5.1.45), encoded by cysI [WP_011638631_1] and SFRI_RS16480 [WP_011638632_1].
- ATP + GDP -> AMP + H+ + Guanosine 3',5'-bis(diphosphate) in the cytosol. GDP diphosphokinase (EC 2.7.6.5), encoded by spoT [WP_011635853_1] or relA [WP_041412824_1].
- H2O + Guanosine 3',5'-bis(diphosphate) -> GDP + Diphosphate in the cytosol. Guanosine-3',5'-bis(diphosphate) 3'-diphosphatase (EC 3.1.7.2), encoded by spoT [WP_011635853_1].
- Reduced glutathione + H2O -> Cys-Gly + L-Glutamate in the periplasm. Glutathione hydralase (periplasmic) (EC 3.4.19, 3.4.19.13), encoded by WP_081430137.1.
- GTP + H2O -> 2-Amino-4-hydroxy-6-(erythro-1,2,3-trihydroxypropyl)dihydropteridine triphosphate + Formate + H+ in the cytosol. GTP cyclohydrolase I (EC 3.5.4.16), encoded by folE [WP_011638601_1] or folE [WP_011639243_1].
- 2-Amino-4-hydroxy-6-(erythro-1,2,3-trihydroxypropyl)dihydropteridine triphosphate + H2O -> Dihydroneopterin monophosphate + H+ + Diphosphate in the cytosol. Dihydroneopterin triphosphate pyrophosphatase (EC 3.6.1.67), encoded by SFRI_RS10360 [WP_011637476_1] or rppH [WP_011638393_1] or SFRI_RS17830 [WP_011638891_1] or mutT [WP_011639203_1] or recQ [WP_011639232_1].
- Dihydroneopterin monophosphate + H2O -> Dihydroneopterin + Phosphate in the cytosol. Dihydroneopterin monophosphate dephosphorylase (EC 3.6.1.-), encoded by SFRI_RS10360 [WP_011637476_1] or rppH [WP_011638393_1] or SFRI_RS17830 [WP_011638891_1] or recQ [WP_011639232_1].
- Dihydroneopterin <-> 6-hydroxymethyl dihydropterin + Glycolaldehyde in the cytosol. Dihydroneopterin aldolase reversible (EC 4.1.2.25), encoded by folB [WP_011638438_1].
- 6-hydroxymethyl dihydropterin + ATP -> 6-hydroxymethyl-dihydropterin pyrophosphate + AMP + H+ in the cytosol. 6-hydroxymethyl-dihydropterin pyrophosphokinase (EC 2.7.6.3), encoded by folK [WP_011638718_1].
- GTP + 3 H2O -> 2,5-Diamino-6-(ribosylamino)-4-(3H)-pyrimidinone 5'-phosphate + Formate + 2 H+ + Diphosphate in the cytosol. GTP cyclohydrolase II (25drapp) (EC 3.5.4.25), encoded by ribA [WP_011637892_1].
- 2,5-Diamino-6-(ribosylamino)-4-(3H)-pyrimidinone 5'-phosphate + H+ + H2O -> 5-Amino-6-(5'-phosphoribosylamino)uracil + Ammonium in the cytosol. Diaminohydroxyphosphoribosylaminopryrimidine deaminase (25drapp) (EC 3.5.4.26), encoded by ribD [WP_011636509_1].
- 5-Amino-6-(5'-phosphoribosylamino)uracil + H+ + Nicotinamide adenine dinucleotide phosphate - reduced -> 5-Amino-6-(5'-phosphoribitylamino)uracil + Nicotinamide adenine dinucleotide phosphate in the cytosol. 5-amino-6-(5-phosphoribosylamino)uracil reductase (EC 1.1.1.193), encoded by ribD [WP_011636509_1].
- 5-Amino-6-(5'-phosphoribitylamino)uracil + H2O -> 4-(1-D-Ribitylamino)-5-aminouracil + Phosphate in the cytosol. Pyrimidine phosphatase (EC 3.1.3.-), no gene assigned.
- ATP + GTP -> AMP + Guanosine 3'-diphosphate 5'-triphosphate + H+ in the cytosol. GTP diphosphokinase (EC 2.7.6.5), encoded by relA [WP_041412824_1].
- Guanosine 3'-diphosphate 5'-triphosphate + H2O -> GTP + Diphosphate in the cytosol. Guanosine 3'-diphosphate 5'-triphosphate 3'-diphosphatase (EC 3.1.7.2), encoded by spoT [WP_011635853_1].
- Guanosine 3'-diphosphate 5'-triphosphate + H2O -> H+ + Phosphate + Guanosine 3',5'-bis(diphosphate) in the cytosol. Guanosine-5'-triphosphate,3'-diphosphate diphosphatase (EC 3.6.1.40), encoded by SFRI_RS02400 [WP_011635951_1].
- 4-Amino-5-hydroxymethyl-2-methylpyrimidine + ATP -> 4-Amino-2-methyl-5-phosphomethylpyrimidine + ADP + H+ in the cytosol. Hydroxymethylpyrimidine kinase (ATP) (EC 2.7.1.49), encoded by cysZ [WP_011637918_1].
- Chorismate <-> Isochorismate in the cytosol. Isochorismate synthase (EC 5.4.4.2), encoded by SFRI_RS20120 [WP_011639322_1].
- H+ + Octanoyl-ACP (n-C8:0ACP) -> Acyl carrier protein + Octanoate (protein bound) in the cytosol. Lipoyl(octanoyl) transferase, encoded by lipB [WP_011636176_1].
- 3-Methyl-2-oxobutanoate + H2O + 5,10-Methylenetetrahydrofolate -> 2-Dehydropantoate + 5,6,7,8-Tetrahydrofolate in the cytosol. 3-methyl-2-oxobutanoate hydroxymethyltransferase (EC 2.1.2.11), encoded by panB [WP_011638719_1].
- 2-Dehydropantoate + H+ + Nicotinamide adenine dinucleotide phosphate - reduced -> Nicotinamide adenine dinucleotide phosphate + (R)-Pantoate in the cytosol. 2-dehydropantoate 2-reductase (EC 1.1.1.169), encoded by ilvC [WP_011635910_1] or SFRI_RS03795 [WP_011636213_1] or SFRI_RS04135 [WP_011636278_1].
- H2O + Nicotinamide adenine dinucleotide -> AMP + 2 H+ + NMN in the cytosol. NAD diphosphatase (EC 3.6.1.9), encoded by WP_049763542.1.
- ATP + H+ + NMN -> Nicotinamide adenine dinucleotide + Diphosphate in the cytosol. Nicotinamide-nucleotide adenylyltransferase (EC 2.7.7.18), encoded by nadD [WP_011636185_1].
- ATP + Nicotinamide adenine dinucleotide -> ADP + H+ + Nicotinamide adenine dinucleotide phosphate in the cytosol. NAD kinase (EC 2.7.1.23), encoded by nadK [WP_041413134_1].
- ATP + Deamino-NAD+ + Ammonium -> AMP + H+ + Nicotinamide adenine dinucleotide + Diphosphate in the cytosol. NAD synthase (nh3) (EC 6.3.1.5), encoded by nadE [WP_011637013_1].
- H2O + NMN -> Phosphate + N Ribosylnicotinamide C11H15N2O5 in the extracellular space. Nmn hydrolysis (EC 3.1.3.5), encoded by cysI [WP_011638631_1].
- ATP + N Ribosylnicotinamide C11H15N2O5 -> ADP + H+ + NMN in the cytosol. Ribosylnicotinamide kinase (EC 2.7.1.22), encoded by SFRI_RS18765 [WP_011639066_1].
- S-Adenosyl-L-methionine + Nicotinamide adenine dinucleotide phosphate - reduced + L-Tyrosine -> P-Cresol + 5'-Deoxyadenosine + Dehydroglycine + H+ + L-Methionine + Nicotinamide adenine dinucleotide phosphate in the cytosol. Tyrosine lyase (EC 4.1.99.19), encoded by SFRI_RS11325 [WP_011637653_1].

Subsystem: Cofactor and Prosthetic Group Biosynthesis